Ectoine biosynthesis in Brachybacterium ginsengisoli

Class: Amine and polyamine biosynthesis. Proteins placed by automatic annotation (unreviewed entries).

Sub-pathway: L-ectoine from L-aspartate 4-semialdehyde
Step 1 of 3: diaminobutyrate--2-oxoglutarate transaminase (EC 2.6.1.76). Genes: ectB (CFK41_04040, A0A291GUY5)
  L-2,4-diaminobutanoate + 2-oxoglutarate = L-aspartate 4-semialdehyde + L-glutamate [RHEA:11160]
Step 2 of 3: diaminobutyrate acetyltransferase (EC 2.3.1.178). Genes: ectA (CFK41_04045, A0A291GV86)
  L-2,4-diaminobutanoate + acetyl-CoA = (2S)-4-acetamido-2-aminobutanoate + CoA + H(+) [RHEA:16901]
Step 3 of 3: ectoine synthase (EC 4.2.1.108). Genes: ectC (CFK41_04035, A0A291GVA4)
  (2S)-4-acetamido-2-aminobutanoate = L-ectoine + H2O [RHEA:17281]
